Propanoate metabolism - Anopheles merus
KEGG pathway amer00640
Organism: Anopheles merus (Eukaryotes > Animals > Insects > Diptera)
Genes are placed on KEGG's reference pathway by orthology. The organism may not use every step.
Only part of this genome's gene assignments is listed here.
Class: Metabolism > Carbohydrate metabolism

## Malonate semialdehyde pathway, propanoyl-CoA => acetyl-CoA (module M00013, complete in this genome)
(1) Propanoyl-CoA <=> Propenoyl-CoA. Electron-transferring flavoprotein + Propanoyl-CoA <=> Reduced electron-transferring flavoprotein + Propenoyl-CoA (R04432, EC 1.3.8.1). Catalysed by butyryl-CoA dehydrogenase: Arc42 (121591121), 121596605. Alternatively: Propanoyl-CoA + Oxygen <=> Propenoyl-CoA + Hydrogen peroxide (R12356, EC 1.3.3.6). Catalysed by acyl-CoA oxidase: 121596481, Acox3 (121598044), 121598711, 121599171, 121599815.
(2) Propenoyl-CoA <=> 3-Hydroxypropionyl-CoA. 3-Hydroxypropionyl-CoA <=> Propenoyl-CoA + H2O (R03045, EC 4.2.1.17). Catalysed by enoyl-CoA hydratase: Echs1 (121600338); enoyl-CoA hydratase / long-chain 3-hydroxyacyl-CoA dehydrogenase: Mtpalpha (121595539).
(3) 3-Hydroxypropionyl-CoA => 3-Hydroxypropanoate. 3-Hydroxypropanoate + CoA <=> 3-Hydroxypropionyl-CoA + H2O (R03158, EC 3.1.2.4). Catalysed by 3-hydroxyisobutyryl-CoA hydrolase: Hibch (121599974).
(4) 3-Hydroxypropanoate <=> 3-Oxopropanoate. 3-Hydroxypropanoate + NAD+ <=> 3-Oxopropanoate + NADH + H+ (R01608, EC 1.1.1.59). Catalysed by 3-hydroxyisobutyrate/3-hydroxypropionate dehydrogenase: 121592516.
(5) 3-Oxopropanoate => Acetyl-CoA. 3-Oxopropanoate + CoA + NAD+ <=> Acetyl-CoA + CO2 + NADH + H+ (R00705, EC 1.2.1.18, 1.2.1.27). Catalysed by malonate-semialdehyde dehydrogenase (acetylating) / methylmalonate-semialdehyde dehydrogenase: 121588427. Alternatively: 3-Oxopropanoate + CoA + NADP+ <=> Acetyl-CoA + CO2 + NADPH + H+ (R00706, EC 1.2.1.18). Catalysed by malonate-semialdehyde dehydrogenase (acetylating) / methylmalonate-semialdehyde dehydrogenase: 121588427.

## Further reactions
Propanoyl-CoA <=> Propionyladenylate. Propionyladenylate + CoA <=> AMP + Propanoyl-CoA (R00926, EC 6.2.1.1, 6.2.1.17). Catalysed by acetyl-CoA synthetase: AcCoAS (121592408); propionyl-CoA synthetase: 121589105.
Propionyladenylate <=> Propanoate. ATP + Propanoate <=> Diphosphate + Propionyladenylate (R01354, EC 6.2.1.1, 6.2.1.17). Catalysed by acetyl-CoA synthetase: AcCoAS; propionyl-CoA synthetase: 121589105.
Thiamin diphosphate + 2-Oxobutanoate => 2-(alpha-Hydroxypropyl)thiamine diphosphate. 2-Oxobutanoate + Thiamin diphosphate <=> 2-(alpha-Hydroxypropyl)thiamine diphosphate + CO2 (R10996, EC 1.2.4.4). Catalysed by 2-oxoisovalerate dehydrogenase E1 component subunit alpha: BckdhA (121588318); 2-oxoisovalerate dehydrogenase E1 component subunit beta: BckdhB (121594514).
2-(alpha-Hydroxypropyl)thiamine diphosphate + Enzyme N6-(lipoyl)lysine <=> Enzyme N6-(S-propyldihydrolipoyl)lysine + Thiamin diphosphate (R10997, EC 1.2.4.4). Catalysed by 2-oxoisovalerate dehydrogenase E1 component subunit alpha: BckdhA; 2-oxoisovalerate dehydrogenase E1 component subunit beta: BckdhB.
Enzyme N6-(S-propyldihydrolipoyl)lysine => Enzyme N6-(dihydrolipoyl)lysine + Propanoyl-CoA. Propanoyl-CoA + Enzyme N6-(dihydrolipoyl)lysine <=> CoA + Enzyme N6-(S-propyldihydrolipoyl)lysine (R10998, EC 2.3.1.168). Catalysed by 2-oxoisovalerate dehydrogenase E2 component (dihydrolipoyl transacylase): Dbct (121600386).
Enzyme N6-(dihydrolipoyl)lysine => Enzyme N6-(lipoyl)lysine. Enzyme N6-(dihydrolipoyl)lysine + NAD+ <=> Enzyme N6-(lipoyl)lysine + NADH + H+ (R07618, EC 1.8.1.4). Catalysed by dihydrolipoyl dehydrogenase: 121600655.
beta-Alanine <=> 3-Oxopropanoate. beta-Alanine + 2-Oxoglutarate <=> 3-Oxopropanoate + L-Glutamate (R00908, EC 2.6.1.19). Catalysed by 4-aminobutyrate aminotransferase / (S)-3-amino-2-methylpropionate transaminase: Gabat (121592049).
(S)-Methylmalonate semialdehyde => Propanoyl-CoA. (S)-Methylmalonate semialdehyde + CoA + NAD+ <=> Propanoyl-CoA + CO2 + NADH + H+ (R00935, EC 1.2.1.27). Catalysed by malonate-semialdehyde dehydrogenase (acetylating) / methylmalonate-semialdehyde dehydrogenase: 121588427.
Succinate <=> Succinyl-CoA. GTP + Succinate + CoA <=> GDP + Orthophosphate + Succinyl-CoA (R00432, EC 6.2.1.4). Catalysed by succinyl-CoA synthetase alpha subunit: Scsalpha1 (121588485).
2-Hydroxybutanoic acid <=> 2-Oxobutanoate. 2-Hydroxybutanoic acid + NAD+ <=> 2-Oxobutanoate + NADH + H+ (R01000, EC 1.1.1.27). Catalysed by L-lactate dehydrogenase: 121593552.

## Modules complete in this genome
Malonate semialdehyde pathway, propanoyl-CoA => acetyl-CoA (M00013)
